# Starch and sucrose metabolism - Mucisphaera calidilacus
KEGG pathway mcad00500
Organism: Mucisphaera calidilacus (Prokaryotes > Bacteria > Planctomycetota > Mucisphaera)
The steps and any description are KEGG's general ones. This genome's genes are matched to them by orthology.
Class: Metabolism > Carbohydrate metabolism

Reactions
* D-Glucose 1-phosphate => ADP-glucose. ATP + D-Glucose 1-phosphate <=> Diphosphate + ADP-glucose (R00948, EC 2.7.7.27). Catalysed by glucose-1-phosphate adenylyltransferase: Pan265_08140.
* Amylose <=> Starch (R02110, EC 2.4.1.18). Catalysed by 1,4-alpha-glucan branching enzyme: Pan265_24700.
* Starch => D-Glucose 1-phosphate. Starch + Orthophosphate <=> Amylose + D-Glucose 1-phosphate (R02111, EC 2.4.1.1). Catalysed by glycogen phosphorylase: malP (Pan265_08020); 4-alpha-glucanotransferase: malQ (Pan265_24450); pullulanase: pulA (Pan265_02320).
* D-Glucose => D-Glucose 6-phosphate. ATP + D-Glucose <=> ADP + D-Glucose 6-phosphate (R00299, EC 2.7.1.2). Catalysed by glucokinase: glcK (Pan265_17010), nagK (Pan265_28620).
* D-Glucose 6-phosphate <=> D-Fructose 6-phosphate (R00771, EC 5.3.1.9). Catalysed by glucose-6-phosphate isomerase: pgi (Pan265_17080).
* Cellobiose => D-Glucose. Cellobiose + H2O <=> 2 D-Glucose (R00306, EC 3.2.1.21). Catalysed by beta-glucosidase: xyl3A (Pan265_18940); beta-glucosidase: bglA (Pan265_13620).
* Cellobiose => D-Glucose 1-phosphate + D-Glucose. Cellobiose + Orthophosphate <=> D-Glucose 1-phosphate + D-Glucose (R00952, EC 2.4.1.20). Catalysed by cellobiose phosphorylase: chbP_1 (Pan265_02940).
* Cellulose => Cellodextrin. Cellulose + H2O <=> Cellulose + Cellodextrin (R11307, EC 3.2.1.4). Catalysed by endoglucanase: Pan265_15530.
* Cellodextrin => Cellobiose + D-Glucose. Cellodextrin + (n-2) H2O <=> (n-2) D-Glucose + Cellobiose (R02887, EC 3.2.1.21). Catalysed by beta-glucosidase: xyl3A; beta-glucosidase: bglA.
* Cellodextrin <=> Cellobiose (R11308, EC 3.2.1.4). Catalysed by endoglucanase: Pan265_15530.
* Starch <=> Dextrin + Maltose (R02112, EC 3.2.1.1, 3.2.1.133). Catalysed by cyclomaltodextrinase / maltogenic alpha-amylase / neopullulanase: tvaII (Pan265_07860); alpha-amylase: Pan265_14920.
* Maltose => D-Glucose. Maltose + H2O <=> 2 D-Glucose (R00028, EC 3.2.1.20). Catalysed by alpha-glucosidase: yicI_2 (Pan265_09620), yicI_4 (Pan265_18790).
* Maltose => D-Glucose + Amylose. Amylose + n D-Glucose <=> n Maltose (R05196, EC 2.4.1.25). Catalysed by 4-alpha-glucanotransferase: malQ.
* Cyclomaltodextrin => Maltodextrin. Cyclomaltodextrin + H2O <=> Maltodextrin (R03122, EC 3.2.1.54). Catalysed by cyclomaltodextrinase / maltogenic alpha-amylase / neopullulanase: tvaII.
* Maltodextrin => Maltose. Maltodextrin + H2O <=> Maltose (R11262, EC 3.2.1.1, 3.2.1.133). Catalysed by cyclomaltodextrinase / maltogenic alpha-amylase / neopullulanase: tvaII; alpha-amylase: Pan265_14920.
* Sucrose 6'-phosphate => Sucrose. Sucrose 6'-phosphate + H2O <=> Sucrose + Orthophosphate (R00805, EC 3.1.3.24). Catalysed by sucrose-6-phosphatase: mfppA (Pan265_24600).
* Sucrose => D-Glucose + D-Fructose. Sucrose + H2O <=> D-Fructose + D-Glucose (R00801, EC 3.2.1.20). Catalysed by alpha-glucosidase: yicI_2, yicI_4.
* D-Fructose => D-Fructose 6-phosphate. ATP + D-Fructose <=> ADP + D-Fructose 6-phosphate (R00760, EC 2.7.1.4). Catalysed by fructokinase: kdgK_1 (Pan265_13910).
* Dextran <=> Isomaltose (R11309, EC 3.2.1.11). Catalysed by dextranase: Pan265_03280.
* beta-D-Glucoside => D-Glucose. beta-D-Glucoside + H2O <=> D-Glucose + ROH (R03527, EC 3.2.1.21). Catalysed by beta-glucosidase: xyl3A; beta-glucosidase: bglA.
